Organism: Leptospira wolbachii serovar Codice str. CDC. Proteins placed by automatic annotation (unreviewed entries).

Sub-pathway: IMP from hypoxanthine
Step 1 of 1: hypoxanthine phosphoribosyltransferase (EC 2.4.2.8). Genes: hpt (LEP1GSC195_3628, R9A1E9)
  IMP + diphosphate = hypoxanthine + 5-phospho-alpha-D-ribose 1-diphosphate [RHEA:17973]
  GMP + diphosphate = guanine + 5-phospho-alpha-D-ribose 1-diphosphate [RHEA:25424]

Pathway: IMP biosynthesis via salvage pathway (purine metabolism) in Leptospira wolbachii serovar Codice str. CDC.
